A KEGG organism pathway
Organism: Companilactobacillus crustorum (Prokaryotes > Bacteria > Bacilli > Companilactobacillus)
Projected from a reference pathway through KEGG orthologs, so not all of it need apply to this organism.

[Interactions and regulation (reference wiring, genes placed by orthology)]
- BI355_1611 [ptsI] activates BI355_1612 [ptsH] by phosphorylation.
- BI355_1612 [ptsH] activates BI355_1093 [crr]/BI355_1229 [crr], BI355_0473 [nagE], BI355_1091 [scrA], BI355_0454 [bglF] group (BI355_0454 [bglF], BI355_0706 [bglF], BI355_0735 [bglF], BI355_1802 [bglF], BI355_2024 [bglF]), the complex of BI355_1201 [lacE]/BI355_1205 [lacE]/BI355_2122 [lacE] + BI355_1202 [lacF]/BI355_1206 [lacF]/BI355_2124 [lacF], the complex of BI355_0129 [celB] group (BI355_0129 [celB], BI355_0974 [celB], BI355_1213 [celB], BI355_1709 [celB], BI355_2080 [celB]) + BI355_1218 [celA]/BI355_2081 [celA] + BI355_1217 [celC]/BI355_2079 [celC], the complex of BI355_0117 [manZ]/BI355_0227 [manZ]/BI355_0481 [manZ] + BI355_0116 [manY]/BI355_0226 [manY]/BI355_0480 [manY] + BI355_0228 [manXa]/BI355_0122 [manX]/BI355_0479 [manX], BI355_2096 [agaF], the complex of BI355_2099 [agaB] + BI355_2096 [agaF] + BI355_2097 [agaD] + BI355_2098 [agaC], the complex of BI355_0124 [gfrD]/BI355_1925 [gfrD] + BI355_0123 [gfrC] + BI355_1926 [gfrB] + BI355_1927 [gfrA], the complex of BI355_2105 [gatB] + BI355_2104 [gatC] + BI355_2106 [gatA] and BI355_1230 [ptsG] by phosphorylation.
- BI355_1093 [crr]/BI355_1229 [crr] is linked to D-Glucose 6-phosphate (relation type not given).
- The complex of BI355_0117 [manZ]/BI355_0227 [manZ]/BI355_0481 [manZ] + BI355_0116 [manY]/BI355_0226 [manY]/BI355_0480 [manY] + BI355_0228 [manXa]/BI355_0122 [manX]/BI355_0479 [manX] is linked to D-Mannose 6-phosphate (relation type not given).
- BI355_1230 [ptsG] is linked to D-Glucose 6-phosphate (relation type not given).
- BI355_0473 [nagE] is linked to N-Acetyl-D-glucosamine 6-phosphate (relation type not given).
- BI355_1093 [crr]/BI355_1229 [crr] is linked to Maltose 6'-phosphate/D-Glucose 6-phosphate (relation type not given).
- The complex of BI355_0124 [gfrD]/BI355_1925 [gfrD] + BI355_0123 [gfrC] + BI355_1926 [gfrB] + BI355_1927 [gfrA] is linked to Fructoselysine 6-phosphate/Glucoselysine-6-phosphate (relation type not given).
- BI355_0454 [bglF] group is linked to Arbutin 6-phosphate/Salicin 6-phosphate (relation type not given).
- BI355_1091 [scrA] is linked to Sucrose 6-phosphate (relation type not given).
- BI355_1093 [crr]/BI355_1229 [crr] is linked to Arbutin 6-phosphate/Salicin 6-phosphate/6-Phospho-beta-D-glucosyl-(1,4)-D-glucose (relation type not given).
- The complex of BI355_2099 [agaB] + BI355_2096 [agaF] + BI355_2097 [agaD] + BI355_2098 [agaC] is linked to D-Galactosamine 6-phosphate (relation type not given).
- BI355_2096 [agaF] is linked to N-Acetyl-D-galactosamine 6-phosphate (relation type not given).
- BI355_1093 [crr]/BI355_1229 [crr] is linked to N-Acetylmuramic acid 6-phosphate (relation type not given).
- BI355_1093 [crr]/BI355_1229 [crr] is linked to alpha,alpha'-Trehalose 6-phosphate (relation type not given).
- The complex of BI355_1201 [lacE]/BI355_1205 [lacE]/BI355_2122 [lacE] + BI355_1202 [lacF]/BI355_1206 [lacF]/BI355_2124 [lacF] is linked to Lactose 6'-phosphate (relation type not given).
- The complex of BI355_2105 [gatB] + BI355_2104 [gatC] + BI355_2106 [gatA] is linked to D-Galactose 6-phosphate (relation type not given).
- The complex of BI355_0129 [celB] group + BI355_1218 [celA]/BI355_2081 [celA] + BI355_1217 [celC]/BI355_2079 [celC] is linked to N,N'-Diacetylchitobiose 6'-phosphate/6-Phospho-beta-D-glucosyl-(1,4)-D-glucose (relation type not given).
- BI355_1612 [ptsH] activates BI355_1168 [fruA] by phosphorylation.
- D-Glucose is linked to BI355_1093 [crr]/BI355_1229 [crr] (relation type not given).
- D-Mannose is linked to the complex of BI355_0117 [manZ]/BI355_0227 [manZ]/BI355_0481 [manZ] + BI355_0116 [manY]/BI355_0226 [manY]/BI355_0480 [manY] + BI355_0228 [manXa]/BI355_0122 [manX]/BI355_0479 [manX] (relation type not given).
- BI355_1167 [fruK] is linked to beta-D-Fructose 1,6-bisphosphate (relation type not given).
- N-Acetyl-D-glucosamine is linked to BI355_0473 [nagE] (relation type not given).
- Maltose/D-Glucose is linked to BI355_1093 [crr]/BI355_1229 [crr] (relation type not given).
- D-Glucose/D-Glucoside is linked to BI355_1230 [ptsG] (relation type not given).
- Fructoselysine/Glucoselysine is linked to the complex of BI355_0124 [gfrD]/BI355_1925 [gfrD] + BI355_0123 [gfrC] + BI355_1926 [gfrB] + BI355_1927 [gfrA] (relation type not given).
- Sucrose is linked to BI355_1091 [scrA] (relation type not given).
- Arbutin/Salicin is linked to BI355_0454 [bglF] group (relation type not given).
- Arbutin/Salicin/Cellobiose is linked to BI355_1093 [crr]/BI355_1229 [crr] (relation type not given).
- N-Acetyl-D-galactosamine is linked to BI355_2096 [agaF] (relation type not given).
- D-Galactosamine is linked to the complex of BI355_2099 [agaB] + BI355_2096 [agaF] + BI355_2097 [agaD] + BI355_2098 [agaC] (relation type not given).
- alpha,alpha-Trehalose is linked to BI355_1093 [crr]/BI355_1229 [crr] (relation type not given).
- N-Acetylmuramate is linked to BI355_1093 [crr]/BI355_1229 [crr] (relation type not given).
- Lactose is linked to the complex of BI355_1201 [lacE]/BI355_1205 [lacE]/BI355_2122 [lacE] + BI355_1202 [lacF]/BI355_1206 [lacF]/BI355_2124 [lacF] (relation type not given).
- D-Galactose is linked to the complex of BI355_2105 [gatB] + BI355_2104 [gatC] + BI355_2106 [gatA] (relation type not given).
- Cellobiose/Chitobiose is linked to the complex of BI355_0129 [celB] group + BI355_1218 [celA]/BI355_2081 [celA] + BI355_1217 [celC]/BI355_2079 [celC] (relation type not given).

[Genes]
- BI355_1611: Phosphoenolpyruvate-protein phosphotransferase [K08483; EC 2.7.3.9]
- BI355_1612: Phosphocarrier protein HPr [K02784]
- BI355_1230: PTS system glucose-specific EIICBA component [K20118; EC 2.7.1.199]
- BI355_1093: Putative phosphotransferase enzyme IIA component YpqE [K02777; EC 2.7.1.-]
- BI355_1229: Glucose-specific phosphotransferase enzyme IIA component [K02777; EC 2.7.1.-]
- BI355_0473: PTS system N-acetylglucosamine-specific EIICBA component [K02804; EC 2.7.1.193]
- BI355_1091: PTS system EIIBC component [K02810; EC 2.7.1.211]
- BI355_0454: hypothetical protein [K02757; EC 2.7.1.-]
- BI355_0706: hypothetical protein [K02757; EC 2.7.1.-]
- BI355_0735: PTS system beta-glucoside-specific EIIBCA component [K02757; EC 2.7.1.-]
- BI355_1802: PTS system beta-glucoside-specific EIIBCA component [K02757; EC 2.7.1.-]
- BI355_2024: PTS system beta-glucoside-specific EIIBCA component [K02757; EC 2.7.1.-]
- BI355_1202: Lactose-specific phosphotransferase enzyme IIA component [K02786; EC 2.7.1.207]
- BI355_1206: Lactose-specific phosphotransferase enzyme IIA component [K02786; EC 2.7.1.207]
- BI355_2124: Lactose-specific phosphotransferase enzyme IIA component [K02786; EC 2.7.1.207]
- BI355_1201: PTS system lactose-specific EIICB component [K02788; EC 2.7.1.207]
- BI355_1205: PTS system lactose-specific EIICB component [K02788; EC 2.7.1.207]
- BI355_2122: PTS system lactose-specific EIICB component [K02788; EC 2.7.1.207]
- BI355_1217: Cellobiose-specific phosphotransferase enzyme IIA component [K02759; EC 2.7.1.196, 2.7.1.205]
- BI355_2079: hypothetical protein [K02759; EC 2.7.1.196, 2.7.1.205]
- BI355_1218: Cellobiose-specific phosphotransferase enzyme IIB component [K02760; EC 2.7.1.196, 2.7.1.205]
- BI355_2081: hypothetical protein [K02760; EC 2.7.1.196, 2.7.1.205]
- BI355_0129: hypothetical protein [K02761]
- BI355_0974: hypothetical protein [K02761]
- BI355_1213: Putative permease IIC component YwbA [K02761]
- BI355_1709: hypothetical protein [K02761]
- BI355_2080: hypothetical protein [K02761]
- BI355_0228: hypothetical protein [K02793; EC 2.7.1.191]
- BI355_0122: hypothetical protein [K02794; EC 2.7.1.191]
- BI355_0479: PTS system mannose-specific EIIAB component [K02794; EC 2.7.1.191]
- BI355_0116: hypothetical protein [K02795]
- BI355_0226: hypothetical protein [K02795]
- BI355_0480: Sorbose permease IIC component [K02795]
- BI355_0117: hypothetical protein [K02796]
- BI355_0227: hypothetical protein [K02796]
- BI355_0481: Mannose permease IID component [K02796]
- BI355_1927: hypothetical protein [K19506; EC 2.7.1.-]
- BI355_1926: hypothetical protein [K19507; EC 2.7.1.-]
- BI355_0123: hypothetical protein [K19508]
- BI355_0124: hypothetical protein [K19509]
- BI355_1925: hypothetical protein [K19509]
- BI355_2096: hypothetical protein [K02744; EC 2.7.1.-]
- BI355_2099: N-acetylgalactosamine-specific phosphotransferase enzyme IIB component 1 [K10984; EC 2.7.1.-]
- BI355_2098: N-acetylgalactosamine permease IIC component 1 [K10985]
- BI355_2097: N-acetylgalactosamine permease IID component [K10986]
- BI355_2106: hypothetical protein [K20112; EC 2.7.1.204]
- BI355_2105: hypothetical protein [K20113; EC 2.7.1.204]
- BI355_2104: hypothetical protein [K20114]
- BI355_1168: PTS system fructose-specific EIIABC component [K02770; EC 2.7.1.202]
- BI355_1167: 1-phosphofructokinase [K00882; EC 2.7.1.56]

This pathway is Phosphotransferase system (PTS) - Companilactobacillus crustorum.
KEGG pathway lct02060
Class: Environmental Information Processing > Membrane transport

The phosphoenolpyruvate (PEP)-dependent phosphotransferase system (PTS) is a major mechanism used by bacteria for uptake of carbohydrates, particularly hexoses, hexitols, and disaccharides, where the source of energy is from PEP. The PTS consists of two general components, enzyme I (EI) and histidine phosphocarrier protein (HPr), and of membrane-bound sugar specific permeases (enzymes II). Each enzyme II (EII) complex consists of one or two hydrophobic integral membrane domains (domains C and D) and two hydrophilic domains (domains A and B). EII complexes may exist as distinct proteins or as a single multidomain protein. The PTS catalyzes the uptake of carbohydrates and their conversion into their respective phosphoesters during transport. There are four successive phosphoryl transfers in the PTS. Initial autophosphorylation of EI, using PEP as a substrate, is followed by transfer of the phosphoryl group from EI to HPr. EIIA catalyzes the self-phosphoryl transfer from HPr after which the phosphoryl group is transferred to histidine or cysteine residues of EIIB. The sugar is transported through the membrane-bound EIIC and is phosphorylated by the appropriate sugar-specific EIIB.
